A KEGG organism pathway
Organism: Spirosoma endbachense (Prokaryotes > Bacteria > Bacteroidota > Spirosoma)
The steps and any description are KEGG's general ones. This genome's genes are matched to them by orthology.

## Genes
  GJR95_00295: TolC family protein [K12340]
  GJR95_03305: TolC family protein [K12340]
  GJR95_07575: TolC family protein [K12340]
  GJR95_10750: TolC family protein [K12340]
  GJR95_19185: hypothetical protein [K12340]
  GJR95_20210: TolC family protein [K12340]
  GJR95_21455: TolC family protein [K12340]
  GJR95_24690: hypothetical protein [K12340]
  GJR95_28200: transporter [K12340]
  GJR95_29560: TolC family protein [K12340]
  GJR95_30840: TolC family protein [K12340]
  GJR95_35045: TolC family protein [K12340]
  GJR95_40585: TolC family protein [K12340]
  GJR95_25615: protein translocase subunit SecDF [K12257]
  secE (GJR95_25145): preprotein translocase subunit SecE [K03073]
  secG (GJR95_07250): preprotein translocase subunit SecG [K03075]
  secY (GJR95_24945): preprotein translocase subunit SecY [K03076]
  yajC (GJR95_29300): preprotein translocase subunit YajC [K03210]
  yidC (GJR95_06290): membrane protein insertase YidC [K03217]
  secA (GJR95_38220): preprotein translocase subunit SecA [K03070; EC 7.4.2.8]
  ftsY (GJR95_27400): signal recognition particle-docking protein FtsY [K03110]
  GJR95_09525: signal recognition particle protein [K03106; EC 3.6.5.4]
  tatA (GJR95_29260): twin-arginine translocase TatA/TatE family subunit [K03116]
  tatC (GJR95_38350): twin-arginine translocase subunit TatC [K03118]

This pathway is Bacterial secretion system - Spirosoma endbachense.
KEGG pathway senf03070
Class: Environmental Information Processing > Membrane transport
